Organism: Flaviaesturariibacter aridisoli. Proteins placed by automatic annotation (unreviewed entries).

Other members. Genes: lspA (E0486_00875, A0A4R4E7T6)

Pathway: lipoprotein biosynthesis (signal peptide cleavage) (protein modification) in Flaviaesturariibacter aridisoli.
